One subsystem of Gut microbiome atlas model msp_1305, a genome-scale metabolic model of unclassified Lachnoclostridium (metagenomic species pangenome msp_1305): 14 reactions.
The model file names no subsystems; reactions are grouped by the subsystem or pathway that their identifiers have in BiGG, VMH, KEGG or MetaCyc, so a group may be only a fragment of its pathway.

reaction | equation | compartment | EC | gene rule | PMID
2-Oxoglutaramate amidohydrolase | H2O + 2-Oxoglutaramate => NH3 + 2-Oxoglutarate | cytosol | 3.5.1.3 | - | -
L-Glutamate:NADP+ oxidoreductase (transaminating) | NADPH + 2-Oxoglutarate + L-Glutamine + H+ => NADP + 2 L-Glutamate | cytosol | 1.4.1.13 | - | -
L-Glutamate:ammonia ligase (ADP-forming) | ATP + NH3 + L-Glutamate => ADP + Phosphate + L-Glutamine + H+ | cytosol | 6.3.1.2 | - | -
L-aspartate:L-glutamine amido-ligase (AMP-forming) | H2O + ATP + L-Aspartate + L-Glutamine => PPi + AMP + L-Glutamate + L-Asparagine | cytosol | 6.3.5.4 | - | -
L-Aspartate:2-oxoglutarate aminotransferase | 2-Oxoglutarate + L-Aspartate <=> L-Glutamate + Oxaloacetate | cytosol | 2.6.1.1 | - | -
4-Aminobutanoate:2-oxoglutarate aminotransferase | 2-Oxoglutarate + GABA <=> L-Glutamate + 4-Oxobutanoate | cytosol | 2.6.1.19 | - | -
L-Glutamine:D-fructose-6-phosphate aminotransferase (hexose | L-Glutamine + D-fructose-6-phosphate => L-Glutamate + D-Glucosamine phosphate | cytosol | 2.6.1.16 | - | -
L-Glutamate:NADP+ oxidoreductase (deaminating) | NADPH + NH3 + 2-Oxoglutarate + H+ => H2O + NADP + L-Glutamate | cytosol | 1.4.1.3, 1.4.1.4 | - | -
2-Oxosuccinamate amidohydrolase | H2O + 2-Oxosuccinamate => NH3 + Oxaloacetate | cytosol | 3.5.1.3 | - | -
L-Alanine:NAD+ oxidoreductase (deaminating) | NADH + NH3 + Pyruvate + H+ => H2O + NAD + L-Alanine | cytosol | 1.4.1.1 | - | -
L-Aspartate:ammonia ligase (AMP-forming) | ATP + NH3 + L-Aspartate => PPi + AMP + L-Asparagine | cytosol | 6.3.1.1 | - | -
L-Aspartate ammonia-lyase | L-Aspartate => NH3 + Fumarate | cytosol | 3.5.1.38, 4.3.1.1 | - | -
L-Citrulline:L-aspartate ligase (AMP-forming) | ATP + L-Aspartate + Citrulline <=> PPi + AMP + L-Argininosuccinate | cytosol | 6.3.4.5 | - | -
N-(L-Argininosuccinate) arginie-lyase | L-Argininosuccinate => L-Arginine + Fumarate | cytosol | 4.3.2.1 | - | -

Subsystem: Alanine, aspartate and glutamate metabolism